Cofactor and Prosthetic Group Biosynthesis in Urmitella timonensis Marseille P2918
Subsystem of EMBL GEMs Urmitella timonensis Marseille P2918, a genome-scale metabolic model of Urmitella timonensis Marseille P2918. It holds 73 reactions and 59 genes.
The model file names no subsystems; reactions are grouped by the subsystem or pathway that their identifiers have in BiGG, VMH, KEGG or MetaCyc, so a group may be only a fragment of its pathway.

1. 4-aminobenzoate synthase, EC 4.1.3.38
   4-amino-4-deoxychorismate -> 4-Aminobenzoate + H+ + Pyruvate  (cytosol)
   Genes: WP_079985852.1

2. Dihydropteroate synthase, EC 2.5.1.15
   4-Aminobenzoate + 6-hydroxymethyl-dihydropterin pyrophosphate -> Dihydropteroate + Diphosphate  (cytosol)
   Genes: WP_072510356.1

3. Dihydrofolate synthase, EC 6.3.2.17
   ATP + Dihydropteroate + L-Glutamate -> ADP + 7,8-Dihydrofolate + H+ + Phosphate  (cytosol)
   Genes: WP_072509856.1 or WP_072510356.1

4. Dihydrofolate reductase, EC 1.5.1.3
   7,8-Dihydrofolate + H+ + NADPH <-> NADP+ + 5,6,7,8-Tetrahydrofolate  (cytosol)
   Genes: WP_079985975.1

5. 1-deoxy-D-xylulose 5-phosphate synthase, EC 2.2.1.7
   Glyceraldehyde 3-phosphate + H+ + Pyruvate -> CO2 + 1-deoxy-D-xylulose 5-phosphate  (cytosol)
   Genes: WP_072509417.1

6. 1-deoxy-D-xylulose reductoisomerase, EC 1.1.1.267
   1-deoxy-D-xylulose 5-phosphate + H+ + NADPH -> 2-C-methyl-D-erythritol 4-phosphate + NADP+  (cytosol)
   Genes: WP_072509349.1

7. 2-C-methyl-D-erythritol 4-phosphate cytidylyltransferase, EC 2.7.7.60
   2-C-methyl-D-erythritol 4-phosphate + CTP + H+ -> 4-(cytidine 5'-diphospho)-2-C-methyl-D-erythritol + Diphosphate  (cytosol)
   Genes: WP_072510484.1 or WP_072510677.1

8. 4-(cytidine 5'-diphospho)-2-C-methyl-D-erythritol kinase, EC 2.7.1.148
   4-(cytidine 5'-diphospho)-2-C-methyl-D-erythritol + ATP -> 2-phospho-4-(cytidine 5'-diphospho)-2-C-methyl-D-erythritol + ADP + H+  (cytosol)
   Genes: WP_072510011.1

9. 2-C-methyl-D-erythritol 2,4-cyclodiphosphate synthase, EC 4.6.1.12
   2-phospho-4-(cytidine 5'-diphospho)-2-C-methyl-D-erythritol -> 2-C-methyl-D-erythritol 2,4-cyclodiphosphate + CMP  (cytosol)
   Genes: WP_079985991.1

10. 2C-methyl-D-erythritol 2,4 cyclodiphosphate dehydratase
   2-C-methyl-D-erythritol 2,4-cyclodiphosphate + NADH -> 1-hydroxy-2-methyl-2-(E)-butenyl 4-diphosphate + H2O + NAD+  (cytosol)
   Genes: WP_079985813.1

11. 1-hydroxy-2-methyl-2-(E)-butenyl 4-diphosphate reductase (dmpp), EC 1.17.1.2
   H+ + 1-hydroxy-2-methyl-2-(E)-butenyl 4-diphosphate + NADH -> Dimethylallyl diphosphate + H2O + NAD+  (cytosol)
   Genes: WP_072509716.1 or WP_072509730.1

12. Dimethylallyltranstransferase, EC 2.5.1.1
   Dimethylallyl diphosphate + Isopentenyl diphosphate -> Geranyl diphosphate + Diphosphate  (cytosol)
   Genes: WP_072510576.1

13. Geranyltranstransferase, EC 2.5.1.10
   Geranyl diphosphate + Isopentenyl diphosphate -> Farnesyl diphosphate + Diphosphate  (cytosol)
   Genes: WP_072509733.1 or WP_072510576.1

14. Octaprenyl pyrophosphate synthase, EC 2.5.1.90
   Farnesyl diphosphate + 5 Isopentenyl diphosphate -> All-trans-Octaprenyl diphosphate + 5 Diphosphate  (cytosol)
   Genes: WP_072510576.1

15. 1,4-dihydroxy-2-naphthoate octaprenyltransferase
   1,4-Dihydroxy-2-naphthoate + All-trans-Octaprenyl diphosphate -> 2-Demethylmenaquinone 8 + CO2 + H+ + Diphosphate  (cytosol)
   Genes: WP_072510558.1

16. 1-hydroxy-2-methyl-2-(E)-butenyl 4-diphosphate reductase (ipdp), EC 1.17.1.2
   H+ + 1-hydroxy-2-methyl-2-(E)-butenyl 4-diphosphate + NADH -> H2O + Isopentenyl diphosphate + NAD+  (cytosol)
   Genes: WP_072509716.1 or WP_072509730.1

17. L-aspartate oxidase, EC 1.4.3.16
   L-Aspartate + O2 -> H+ + Hydrogen peroxide + Iminoaspartate  (cytosol)

18. Quinolinate synthase, EC 2.5.1.72
   Dihydroxyacetone phosphate + Iminoaspartate -> 2 H2O + Phosphate + Quinolinate  (cytosol)

19. Nicotinate-nucleotide diphosphorylase (carboxylating), EC 2.4.2.19
   2 H+ + 5-Phospho-alpha-D-ribose 1-diphosphate + Quinolinate -> CO2 + Nicotinate D-ribonucleotide + Diphosphate  (cytosol)
   Genes: WP_072510089.1

20. 3,4-Dihydroxy-2-butanone-4-phosphate synthase, EC 4.1.99.12
   D-Ribulose 5-phosphate -> 3,4-dihydroxy-2-butanone 4-phosphate + Formate + H+  (cytosol)
   Genes: WP_072509945.1

21. Riboflavin synthase, EC 2.5.1.78
   4-(1-D-Ribitylamino)-5-aminouracil + 3,4-dihydroxy-2-butanone 4-phosphate -> 6,7-Dimethyl-8-(1-D-ribityl)lumazine + 2 H2O + Phosphate  (cytosol)
   Genes: WP_072509944.1 and WP_072509946.1

22. Riboflavin synthase, EC 2.5.1.9
   2 6,7-Dimethyl-8-(1-D-ribityl)lumazine -> 4-(1-D-Ribitylamino)-5-aminouracil + Riboflavin  (cytosol)
   Genes: WP_072509946.1 or (WP_072509944.1 and WP_072509946.1)

23. Riboflavin kinase, EC 2.7.1.26
   ATP + Riboflavin -> ADP + FMN + H+  (cytosol)
   Genes: WP_072509548.1 or WP_072509996.1

24. FMN adenylyltransferase, EC 2.7.7.2
   ATP + FMN + H+ -> FAD + Diphosphate  (cytosol)
   Genes: WP_072509996.1

25. Glutathione oxidoreductase, EC 1.8.1.7
   Oxidized glutathione + H+ + NADPH <-> 2 Reduced glutathione + NADP+  (cytosol)

26. GTP cyclohydrolase I, EC 3.5.4.16
   GTP + H2O -> 2-Amino-4-hydroxy-6-(erythro-1,2,3-trihydroxypropyl)dihydropteridine triphosphate + Formate + H+  (cytosol)
   Genes: WP_072510357.1

27. Dihydroneopterin triphosphate pyrophosphatase, EC 3.6.1.67
   2-Amino-4-hydroxy-6-(erythro-1,2,3-trihydroxypropyl)dihydropteridine triphosphate + H2O -> Dihydroneopterin monophosphate + H+ + Diphosphate  (cytosol)
   Genes: WP_072510105.1 or WP_072510450.1 or WP_079985868.1

28. Dihydroneopterin monophosphate dephosphorylase, EC 3.6.1.-
   Dihydroneopterin monophosphate + H2O -> Dihydroneopterin + Phosphate  (cytosol)
   Genes: WP_072510450.1 or WP_079985868.1 or WP_079985993.1

29. Dihydroneopterin aldolase reversible, EC 4.1.2.25
   Dihydroneopterin <-> 6-hydroxymethyl dihydropterin + Glycolaldehyde  (cytosol)
   Genes: WP_072510355.1

30. 6-hydroxymethyl-dihydropterin pyrophosphokinase, EC 2.7.6.3
   6-hydroxymethyl dihydropterin + ATP -> 6-hydroxymethyl-dihydropterin pyrophosphate + AMP + H+  (cytosol)

31. GTP cyclohydrolase II (25drapp), EC 3.5.4.25
   GTP + 3 H2O -> 2,5-Diamino-6-(ribosylamino)-4-(3H)-pyrimidinone 5'-phosphate + Formate + 2 H+ + Diphosphate  (cytosol)
   Genes: WP_072509945.1

32. Diaminohydroxyphosphoribosylaminopryrimidine deaminase (25drapp), EC 3.5.4.26
   2,5-Diamino-6-(ribosylamino)-4-(3H)-pyrimidinone 5'-phosphate + H+ + H2O -> 5-Amino-6-(5'-phosphoribosylamino)uracil + Ammonium  (cytosol)
   Genes: WP_079985893.1

33. 5-amino-6-(5-phosphoribosylamino)uracil reductase, EC 1.1.1.193
   5-Amino-6-(5'-phosphoribosylamino)uracil + H+ + NADPH -> 5-Amino-6-(5'-phosphoribitylamino)uracil + NADP+  (cytosol)

34. Pyrimidine phosphatase, EC 3.1.3.-
   5-Amino-6-(5'-phosphoribitylamino)uracil + H2O -> 4-(1-D-Ribitylamino)-5-aminouracil + Phosphate  (cytosol)

35. GTP diphosphokinase, EC 2.7.6.5
   ATP + GTP -> AMP + Guanosine 3'-diphosphate 5'-triphosphate + H+  (cytosol)
   Genes: WP_072509699.1

36. Guanosine 3'-diphosphate 5'-triphosphate 3'-diphosphatase, EC 3.1.7.2
   Guanosine 3'-diphosphate 5'-triphosphate + H2O -> GTP + Diphosphate  (cytosol)

37. Isochorismate synthase, EC 5.4.4.2
   Chorismate <-> Isochorismate  (cytosol)
   Genes: WP_072510685.1

38. 2-succinyl-6-hydroxy-2,4-cyclohexadiene 1-carboxylate synthase
   Isochorismate + Succinate semialdehyde-thiamin diphosphate anion -> 2-Succinyl-6-hydroxy-2,4-cyclohexadiene-1-carboxylate + Pyruvate + Thiamine diphosphate  (cytosol)
   Genes: WP_072510683.1

39. O-succinylbenzoate-CoA synthase, EC 4.2.1.113
   2-Succinyl-6-hydroxy-2,4-cyclohexadiene-1-carboxylate -> H2O + O-Succinylbenzoate  (cytosol)
   Genes: WP_079986005.1

40. O-succinylbenzoate-CoA ligase, EC 6.2.1.26
   ATP + CoA + O-Succinylbenzoate -> AMP + Diphosphate + O-Succinylbenzoyl-CoA  (cytosol)
   Genes: WP_072509553.1 or WP_072510557.1 or WP_072510681.1

41. Naphthoate synthase, EC 4.1.3.36
   O-Succinylbenzoyl-CoA -> CoA + 1,4-Dihydroxy-2-naphthoate  (cytosol)
   Genes: WP_079986004.1

42. 2-oxoglutarate decarboxylase, EC 4.1.1.71
   2-Oxoglutarate + H+ + Thiamine diphosphate -> CO2 + Succinate semialdehyde-thiamin diphosphate anion  (cytosol)
   Genes: WP_072510683.1

43. Thiamin pyrophosphatase, EC 3.6.1.15
   H2O + Thiamine diphosphate -> H+ + Phosphate + Thiamin monophosphate  (cytosol)
   Genes: WP_079985993.1

44. Thiamine-phosphate kinase, EC 2.7.4.16
   ATP + Thiamin monophosphate -> ADP + Thiamine diphosphate  (cytosol)
   Genes: WP_072510555.1

45. 3-methyl-2-oxobutanoate hydroxymethyltransferase, EC 2.1.2.11
   3-Methyl-2-oxobutanoate + H2O + 5,10-Methylenetetrahydrofolate -> 2-Dehydropantoate + 5,6,7,8-Tetrahydrofolate  (cytosol)

46. 2-dehydropantoate 2-reductase, EC 1.1.1.169
   2-Dehydropantoate + H+ + NADPH -> NADP+ + (R)-Pantoate  (cytosol)
   Genes: WP_072510662.1

47. Pantothenate synthase, EC 6.3.2.1
   Beta-Alanine + ATP + (R)-Pantoate -> AMP + H+ + (R)-Pantothenate + Diphosphate  (cytosol)
   Genes: WP_079985962.1

48. Pantothenate kinase, EC 2.7.1.33
   ATP + (R)-Pantothenate -> D-4'-Phosphopantothenate + ADP + H+  (cytosol)
   Genes: WP_072510279.1

49. Phosphopantothenate-cysteine ligase, EC 6.3.2.5
   D-4'-Phosphopantothenate + CTP + L-Cysteine -> N-((R)-4-Phosphopantothenoyl)-L-cysteine + CMP + H+ + Diphosphate  (cytosol)
   Genes: WP_072509651.1

50. Phosphopantothenoylcysteine decarboxylase, EC 4.1.1.36
   N-((R)-4-Phosphopantothenoyl)-L-cysteine + H+ -> CO2 + Pantetheine 4'-phosphate  (cytosol)
   Genes: WP_072509651.1

51. Pantetheine-phosphate adenylyltransferase, EC 2.7.7.3
   ATP + H+ + Pantetheine 4'-phosphate -> Dephospho-CoA + Diphosphate  (cytosol)
   Genes: WP_072509289.1

52. Dephospho-CoA kinase, EC 2.7.1.24
   ATP + Dephospho-CoA -> ADP + CoA + H+  (cytosol)
   Genes: WP_079985861.1

53. NAD diphosphatase, EC 3.6.1.9
   H2O + NAD+ -> AMP + 2 H+ + NMN  (cytosol)
   Genes: WP_072509962.1 or WP_079985839.1

54. Nicotinamide-nucleotide adenylyltransferase, EC 2.7.7.18
   ATP + H+ + NMN -> NAD+ + Diphosphate  (cytosol)

55. NAD kinase, EC 2.7.1.23
   ATP + NAD+ -> ADP + H+ + NADP+  (cytosol)
   Genes: WP_072509421.1

56. Nicotinic acid mononucleotide pyrophosphorylase, EC 6.3.4.21
   ATP + H2O + Nicotinate + 5-Phospho-alpha-D-ribose 1-diphosphate -> ADP + Nicotinate D-ribonucleotide + Phosphate + Diphosphate  (cytosol)
   Genes: WP_072509532.1

57. Thiamine kinase, EC 2.7.1.89
   ATP + Thiamin -> ADP + H+ + Thiamin monophosphate  (cytosol)

58. 4-Hydroxy-L-threonine kinase, EC 2.7.1
   4-Hydroxy-L-threonine + ATP -> ADP + H+ + O-Phospho-4-hydroxy-L-threonine  (cytosol)

59. 4-Hydroxy-L-threonine synthase, EC 4.2.3.1
   H2O + O-Phospho-4-hydroxy-L-threonine -> 4-Hydroxy-L-threonine + Phosphate  (cytosol)
   Genes: WP_072510610.1

60. Coproporphyrinogen oxidase (O2 required), EC 1.3.3.3
   Coproporphyrinogen III + 2 H+ + O2 -> 2 CO2 + 2 H2O + Protoporphyrinogen IX  (cytosol)
   Genes: WP_072510750.1

61. Protoporphyrinogen oxidase (aerobic), EC 1.3.3.4
   1.5 O2 + Protoporphyrinogen IX -> 3 H2O + Protoporphyrin  (cytosol)
   Genes: WP_072509182.1

62. Ferrochelatase, EC 4.99.1.1
   Fe2+ + Protoporphyrin -> 2 H+ + Protoheme  (cytosol)
   Genes: WP_079985996.1

63. Glutamate-1-semialdehyde aminotransferase, EC 5.4.3.8
   L-Glutamate 1-semialdehyde <-> 5-Amino-4-oxopentanoate  (cytosol)
   Genes: WP_072510444.1

64. Porphobilinogen synthase, EC 4.2.1.24
   2 5-Amino-4-oxopentanoate -> H+ + 2 H2O + Porphobilinogen  (cytosol)
   Genes: WP_079985953.1

65. Hydroxymethylbilane synthase, EC 4.3.1.8
   H2O + 4 Porphobilinogen -> Hydroxymethylbilane + 4 Ammonium  (cytosol)
   Genes: WP_079985952.1

66. Uroporphyrinogen-III synthase, EC 4.2.1.75
   Hydroxymethylbilane -> H2O + Uroporphyrinogen III  (cytosol)

67. Uroporphyrinogen decarboxylase (uroporphyrinogen III), EC 4.1.1.37
   4 H+ + Uroporphyrinogen III -> 4 CO2 + Coproporphyrinogen III  (cytosol)
   Genes: WP_072510527.1

68. Glutamyl-tRNA reductase, EC 1.2.1.70
   L-Glutamyl-tRNA(Glu) + H+ + NADPH -> L-Glutamate 1-semialdehyde + NADP+ + TRNA (Glu)  (cytosol)
   Genes: WP_079985951.1

69. Glutamyl-tRNA synthetase, EC 6.1.1.24
   ATP + L-Glutamate + TRNA (Glu) -> AMP + L-Glutamyl-tRNA(Glu) + Diphosphate  (cytosol)
   Genes: WP_072509712.1

70. Hypothetical enyme, EC 3.1.3.74
   H2O + Pyridoxamine 5'-phosphate -> Phosphate + Pyridoxamine  (cytosol)
   Genes: WP_072509436.1

71. Pyridoxamine kinase, EC 2.7.1.35
   ATP + Pyridoxamine -> ADP + H+ + Pyridoxamine 5'-phosphate  (cytosol)

72. Pyridoxine 5-phosphate phosphatase, EC 3.1.3.74
   H2O + Pyridoxine 5'-phosphate -> Phosphate + Pyridoxine  (cytosol)
   Genes: WP_072509436.1

73. Pyridoxine kinase, EC 2.7.1.35
   ATP + Pyridoxine -> ADP + H+ + Pyridoxine 5'-phosphate  (cytosol)